One subsystem of 16bestgem Scytosiphon promiscuus MALE, a genome-scale metabolic model of Scytosiphon promiscuus: 4 reactions and 22 genes.

- (S)-malate ⇌ fumarate + H2O in the cytosol. (S)-Malate hydro-lyase, encoded by (S_promiscuus_M_contig38_11667_1) or (S_promiscuus_M_contig3_9475_1) or (S_promiscuus_M_contig25_7279_1) or (S_promiscuus_M_contig49_14146_1) or (S_promiscuus_M_contig107_1333_1 and S_promiscuus_M_contig25_7280_1 and S_promiscuus_M_contig25_7277_1 and S_promiscuus_M_contig25_7276_1 and S_promiscuus_M_contig14_2712_1 and S_promiscuus_M_contig107_1329_1) or (S_promiscuus_M_contig107_1333_1 and S_promiscuus_M_contig25_7280_1 and S_promiscuus_M_contig25_7277_1 and S_promiscuus_M_contig25_7276_1 and S_promiscuus_M_contig14_2712_1 and S_promiscuus_M_contig107_1329_1 and S_promiscuus_M_contig25_7279_1).
- an electron-transfer quinone + succinate ⇌ an electron-transfer quinol + fumarate in the cytosol. RXN-14971, encoded by (S_promiscuus_M_contig20_5968_1) or (S_promiscuus_M_contig60_16627_1) or (S_promiscuus_M_contig26_7677_1) or (S_promiscuus_M_contig19_4366_1) or (S_promiscuus_M_contig13_2609_1).
- (S)-malate + NAD+ ⇌ oxaloacetate + NADH + H+ in the cytosol. (S)-malate:NAD+ oxidoreductase, encoded by (S_promiscuus_M_contig9_18647_1) or (S_promiscuus_M_contig7_17309_1 and S_promiscuus_M_contig17_3836_1) or (S_promiscuus_M_contig7_17443_1) or (S_promiscuus_M_contig9_19115_1) or (S_promiscuus_M_contig17_3836_1) or (S_promiscuus_M_contig7_17309_1) or (S_promiscuus_M_contig21_6084_1).
- oxaloacetate + ATP ⇌ CO2 + phosphoenolpyruvate + ADP in the cytosol. ATP:oxaloacetate carboxy-lyase (transphosphorylating), encoded by S_promiscuus_M_contig21_6038_1.

Genes: S_promiscuus_M_contig38_11667_1, S_promiscuus_M_contig3_9475_1, S_promiscuus_M_contig25_7279_1, S_promiscuus_M_contig49_14146_1, S_promiscuus_M_contig107_1333_1, S_promiscuus_M_contig25_7280_1, S_promiscuus_M_contig25_7277_1, S_promiscuus_M_contig25_7276_1, S_promiscuus_M_contig14_2712_1, S_promiscuus_M_contig107_1329_1, S_promiscuus_M_contig9_18647_1, S_promiscuus_M_contig7_17309_1, S_promiscuus_M_contig17_3836_1, S_promiscuus_M_contig7_17443_1, S_promiscuus_M_contig9_19115_1, S_promiscuus_M_contig21_6084_1, S_promiscuus_M_contig21_6038_1, S_promiscuus_M_contig20_5968_1, S_promiscuus_M_contig60_16627_1, S_promiscuus_M_contig26_7677_1, S_promiscuus_M_contig19_4366_1, S_promiscuus_M_contig13_2609_1

Subsystem: superpathway of glyoxylate cycle and fatty acid degradation